Protein lipoylation via endogenous pathway in Nitrolancea hollandica Lb

Class: Protein modification. Proteins placed by automatic annotation (unreviewed entries).

Sub-pathway: protein N(6)-(lipoyl)lysine from octanoyl-[acyl-carrier-protein]
Step 1 of 2: lipoyl(octanoyl) transferase (EC 2.3.1.181). Genes: lipB (NITHO_4870001, I4EKY2)
  octanoyl-[ACP] + L-lysyl-[protein] = N(6)-octanoyl-L-lysyl-[protein] + holo-[ACP] + H(+) [RHEA:17665]
Step 2 of 2: lipoyl synthase (EC 2.8.1.8). Genes: lipA (NITHO_4860011, I4EKY1)
  [[Fe-S] cluster scaffold protein carrying a second [4Fe-4S](2+) cluster] + N(6)-octanoyl-L-lysyl-[protein] + 2 oxidized [2Fe-2S]-[ferredoxin] + 2 S-adenosyl-L-methionine + 4 H(+) = [[Fe-S] cluster scaffold protein] + N(6)-[(R)-dihydrolipoyl]-L-lysyl-[protein] + 4 Fe(3+) + 2 hydrogen sulfide + 2 5'-deoxyadenosine + 2 L-methionine + 2 reduced [2Fe-2S]-[ferredoxin] [RHEA:16585]
